Coenzyme metabolism > S-adenosyl methionine (SAM) cycle > S-adenosyl homocysteine hydrolase
Solanum lycopersicum, MapMan bin assignment (PLAZA 5.0)

Identifier: 7.3.2
Parent bin: Coenzyme metabolism > S-adenosyl methionine (SAM) cycle

Genes assigned to this bin (3):
- LOC101259420 (adenosylhomocysteinase)
- SAHH (S-adenosyl-l-homocysteine hydrolase)
- Solyc09g092390.2
